1-deoxy-D-xylulose 5-phosphate biosynthesis in Carex littledalei

Class: Metabolic intermediate biosynthesis. Proteins placed by automatic annotation (unreviewed entries).

Sub-pathway: 1-deoxy-D-xylulose 5-phosphate from D-glyceraldehyde 3-phosphate and pyruvate
Step 1 of 1: 1-deoxy-D-xylulose-5-phosphate synthase (EC 2.2.1.7). Genes: FCM35_KLT03709 (A0A833QPU3)
  D-glyceraldehyde 3-phosphate + pyruvate + H(+) = 1-deoxy-D-xylulose 5-phosphate + CO2 [RHEA:12605]
